Non-phosphorylated Entner-Doudoroff pathway in Shimwellia blattae DSM 4481 NBRC 105725

Genome GCF_000262305.1 (Gammaproteobacteria); 8 of 11 orthologous groups present.

- Gdh, Glucose 1-dehydrogenase (COG1063; EC 1.1.1.47): EBL_RS10690 (WP_002440469.1, 338 aa), EBL_RS18850 (WP_002442609.1, 341 aa)
- Gld, Glucose 1-dehydrogenase (COG2303; EC 1.1.5.9): EBL_RS09565 (WP_002440919.1, 550 aa), EBL_RS14720 (WP_002442815.1, 594 aa)
- GntK, Gluconate kinase (COG3265; EC 2.7.1.12): EBL_RS00960 (WP_002440560.1, 175 aa), EBL_RS03465 (WP_002442166.1, 167 aa)
- GntF, Gluconate kinase (COG1070; EC 2.7.1.12): EBL_RS00375 (WP_002440744.1, 489 aa), EBL_RS00560 (WP_002440683.1, 484 aa)
- Gad, Gluconate dehydratase (COG4948; EC 4.2.1.39): EBL_RS03995 (WP_002442395.1, 448 aa), EBL_RS04000 (WP_002442397.1, 446 aa), EBL_RS08735 (WP_002443872.1, 370 aa), EBL_RS09610 (WP_002440909.1, 322 aa)
- CutA, Glyceraldehyde dehydrogenase large chain (COG1529; EC 1.2.99.8): EBL_RS07225 (WP_002440041.1, 752 aa)
- CutC, Glyceraldehyde dehydrogenase small chain (COG2080; EC 1.2.99.8): EBL_RS07230 (WP_002440042.1, 156 aa)
- GarK, Glycerate 2-kinase (COG1929; EC 2.7.1.165): EBL_RS04005 (WP_002442399.1, 384 aa)
Not found in this genome: Gnl (COG3386), CutB (COG1319), GckA (COG2379)
